Regulon: Aradu.H5REB targets
Species: Arachis duranensis
Database: PlantRegMap
Method: promoter motif matches that lie in conserved elements or pass the FunTFBS conservation filter

Targets with a functional binding site (FunTFBS) (23):
Aradu.QL2WJ, Aradu.M11AR, Aradu.42K79, Aradu.XZG8N, Aradu.55B2E, Aradu.GM5CI, Aradu.DM4CY, Aradu.03GSH, Aradu.B0BG6, Aradu.Z5EKS, Aradu.U9IPR, Aradu.5H5EP, Aradu.M2MY1, Aradu.QX6TK, Aradu.1M5J0, Aradu.22C3R, Aradu.E880U, Aradu.0V01P, Aradu.262RH, Aradu.X43CB, Aradu.942ZP, Aradu.CJJ6J, Aradu.J0B72

Targets with a motif in a conserved element (192):
Aradu.00Z8E, Aradu.02CQ3, Aradu.04DG8, Aradu.07167, Aradu.0D47M, Aradu.0EZ1S, Aradu.0FW87, Aradu.0HA70, Aradu.1L0RP, Aradu.1SY66, Aradu.1U4AG, Aradu.1UD93, Aradu.1ZB11, Aradu.208PX, Aradu.20D2Z, Aradu.29AEB, Aradu.2V08S, Aradu.35NHM, Aradu.3D7EY, Aradu.3H15Z, Aradu.3K1BX, Aradu.3X1DE, Aradu.3Z6VE, Aradu.4AK3M, Aradu.4XP3R,
Aradu.50PAE, Aradu.54J14, Aradu.5ED65, Aradu.6FB0H, Aradu.6I571, Aradu.6N96V, Aradu.6X273, Aradu.6Z59M, Aradu.718FG, Aradu.718MJ, Aradu.72WQ2, Aradu.75NXA, Aradu.76GUN, Aradu.7N75D, Aradu.7P5YA, Aradu.7Q1FC, Aradu.7Y1E8, Aradu.7ZU9R, Aradu.8361A, Aradu.8HA7W, Aradu.8LS6S, Aradu.8NU6I, Aradu.8W1TJ, Aradu.93Y1F, Aradu.9F0UY,
Aradu.9G2S5, Aradu.9M8WB, Aradu.9MN88, Aradu.9Y73E, Aradu.A3A3K, Aradu.A3TK2, Aradu.AM533, Aradu.AR3UR, Aradu.AW0PQ, Aradu.B2N8Q, Aradu.B5MSE, Aradu.BW8X0, Aradu.C1KJF, Aradu.C3KKE, Aradu.C5WCI, Aradu.C61GI, Aradu.C73IQ, Aradu.CD8CJ, Aradu.CK6H7, Aradu.CLZ5M, Aradu.CQ5LI, Aradu.D1DD6, Aradu.D8HZZ, Aradu.D9BGT, Aradu.DF4AE,
Aradu.DLG8U, Aradu.DU63T, Aradu.DUB0K, Aradu.DVL50, Aradu.DWS1F, Aradu.E2VTX, Aradu.E6JAQ, Aradu.E74TU, Aradu.E8BQZ, Aradu.EI8LI, Aradu.ER2FJ, Aradu.F3N4L, Aradu.F5Y3A, Aradu.F7882, Aradu.FGI7L, Aradu.FME4V, Aradu.FNZ6P, Aradu.FR1WN, Aradu.FSK9A, Aradu.FY8WC, Aradu.G2YNI, Aradu.G9BNJ, Aradu.GE45S, Aradu.GF2Y3, Aradu.GJS6E,
Aradu.H0TGX, Aradu.H66HD, Aradu.H7IC3, Aradu.IGS6P, Aradu.II8BV, Aradu.IN2W2, Aradu.IU0EI, Aradu.IWT7W, Aradu.IY51P, Aradu.IY69R, Aradu.J88LV, Aradu.JR9YC, Aradu.JV5YL, Aradu.KZY8I, Aradu.L0QW1, Aradu.L1FHQ, Aradu.L2J91, Aradu.L5T1V, Aradu.L75IP, Aradu.L8X3X, Aradu.M2IMN, Aradu.M2MA9, Aradu.M3LPX, Aradu.M75VS, Aradu.M76UB,
Aradu.MR4N1, Aradu.N1SWE, Aradu.N327A, Aradu.N4B3B, Aradu.N7M2I, Aradu.NC61W, Aradu.NE0BE, Aradu.NE93Q, Aradu.NQN34, Aradu.P05N1, Aradu.P6XC8, Aradu.P8P9U, Aradu.PEP5T, Aradu.PM2HU, Aradu.PW4PJ, Aradu.Q0IL1, Aradu.Q4JCR, Aradu.Q8PZQ, Aradu.QQF5Y, Aradu.QY456, Aradu.R01LM, Aradu.R58QQ, Aradu.R5P9I, Aradu.RHE82, Aradu.RY508,
Aradu.RY6HH, Aradu.S6N02, Aradu.S6ZR1, Aradu.S7D0B, Aradu.SF8G0, Aradu.SU69Q, Aradu.SUC3V, Aradu.SUY8C, Aradu.SYQ5F, Aradu.T2AVN, Aradu.T2GU0, Aradu.T56NH, Aradu.TP3KU, Aradu.U77H9, Aradu.U7LA9, Aradu.UIM5T, Aradu.UJ1CG, Aradu.UYK4J, Aradu.UYR4V, Aradu.V220X, Aradu.V8MJ9, Aradu.VI2TK, Aradu.VI60E, Aradu.VJR7N, Aradu.W06MF,
Aradu.W2MG5, Aradu.W3AUF, Aradu.W3YJN, Aradu.W51SD, Aradu.WD2CN, Aradu.WF9M3, Aradu.WI8VM, Aradu.X3XEZ, Aradu.X4QG0, Aradu.XZ2EW, Aradu.Y48ZX, Aradu.YA6PI, Aradu.YBK6Q, Aradu.Z0T7N, Aradu.Z0Z8T, Aradu.Z9SHM, Aradu.ZG6JN
